AGORA2 Roseburia intestinalis ERR1022474: Nucleotide salvage pathway
Organism: Roseburia intestinalis ERR1022474
3 reactions and 2 genes.

1. Guanine Phosphoribosyltransferase (GUAPRT), EC 2.4.2.22, 2.4.2.7, 2.4.2.8
   Guanine + 5-Phospho-alpha-D-ribose 1-diphosphate → GMP + Diphosphate  (cytosol)
   Genes: ERR1022474.contigs.RAST.CDS.2808

2. Hypoxanthine Phosphoribosyltransferase (Hypoxanthine) (HXPRT), EC 2.4.2.8
   Hypoxanthine + 5-Phospho-alpha-D-ribose 1-diphosphate → IMP + Diphosphate  (cytosol)
   Genes: ERR1022474.contigs.RAST.CDS.2808

3. uracil phosphoribosyltransferase (UPPRT), EC 2.4.2.9
   5-Phospho-alpha-D-ribose 1-diphosphate + uracil → Diphosphate + UMP  (cytosol)
   Genes: unknown gene and ERR1022474.contigs.RAST.CDS.197